Organism: Tranquillimonas rosea. Proteins placed by automatic annotation (unreviewed entries).

Sub-pathway: 5-phospho-alpha-D-ribose 1-diphosphate from D-ribose 5-phosphate (route I)
Step 1 of 1: ribose-phosphate diphosphokinase (EC 2.7.6.1). Genes: prs (SAMN04490244_102299, A0A1H9RIW6)
  D-ribose 5-phosphate + ATP = 5-phospho-alpha-D-ribose 1-diphosphate + AMP + H(+) [RHEA:15609]

Sub-pathway: 5-phospho-alpha-D-ribose 1-diphosphate from D-ribose 5-phosphate (route II)
Step 3 of 3: ribose 1,5-bisphosphate phosphokinase (EC 2.7.4.23). Genes: phnN (SAMN04490244_11282, A0A1H9WQT0)
  alpha-D-ribose 1,5-bisphosphate + ATP = 5-phospho-alpha-D-ribose 1-diphosphate + ADP [RHEA:20109]

Not placed at a step:
Member: phosphopentomutase (EC 5.4.2.7). Genes: deoB (SAMN04490244_10611, A0A1H9UVR7)
  2-deoxy-alpha-D-ribose 1-phosphate = 2-deoxy-D-ribose 5-phosphate [RHEA:27658]
  alpha-D-ribose 1-phosphate = D-ribose 5-phosphate [RHEA:18793]

Pathway: 5-phospho-alpha-D-ribose 1-diphosphate biosynthesis (metabolic intermediate biosynthesis) in Tranquillimonas rosea.
